Ribosome biogenesis in eukaryotes - Aeromonas jandaei
KEGG pathway ajd03008
Organism: Aeromonas jandaei (Prokaryotes > Bacteria > other Gammaproteobacteria > Aeromonas)
Projected from a reference pathway through KEGG orthologs, so not all of it need apply to this organism.
Only part of this genome's gene assignments is listed here.
Class: Genetic Information Processing > Translation

[Genes]
  rnc (I6H43_14940): ribonuclease III [K03685; EC 3.1.26.3]
  I6H43_01005: serine protein kinase RIO [K07178; EC 2.7.11.1]
  orn (I6H43_06340): oligoribonuclease [K13288; EC 3.1.-.-]
